Organism: Roseivivax sediminis. Proteins placed by automatic annotation (unreviewed entries).

Sub-pathway: protoheme from protoporphyrin-IX
Step 1 of 1: protoporphyrin ferrochelatase (EC 4.98.1.1); coproporphyrin ferrochelatase (EC 4.99.1.9). Genes: hemH (SAMN04515678_10962, A0A1I2A1Y3)
  heme b + 2 H(+) = protoporphyrin IX + Fe(2+) [RHEA:22584]
  Fe-coproporphyrin III + 2 H(+) = coproporphyrin III + Fe(2+) [RHEA:49572]

Pathway: protoheme biosynthesis (porphyrin-containing compound metabolism) in Roseivivax sediminis.
